Chorismate biosynthesis in Bacillus yapensis

Class: Metabolic intermediate biosynthesis. Proteins placed by automatic annotation (unreviewed entries).

Sub-pathway: chorismate from D-erythrose 4-phosphate and phosphoenolpyruvate
Step 2 of 7: 3-dehydroquinate synthase (EC 4.2.3.4). Genes: aroB (EKG37_13120, A0A3S0JWG8)
  7-phospho-2-dehydro-3-deoxy-D-arabino-heptonate = 3-dehydroquinate + phosphate [RHEA:21968]
Step 3 of 7: 3-dehydroquinate dehydratase (EC 4.2.1.10). Genes: aroD (EKG37_11795, A0A3S0IA88)
  3-dehydroquinate = 3-dehydroshikimate + H2O [RHEA:21096]
Step 4 of 7: shikimate dehydrogenase (NADP(+)) (EC 1.1.1.25); quinate/shikimate dehydrogenase [NAD(P)(+)] (EC 1.1.1.282); quinate/shikimate dehydrogenase (NAD(+)) (EC 1.1.1.24). Genes: aroE (EKG37_05595, A0A3S0KPI8)
  shikimate + NADP(+) = 3-dehydroshikimate + NADPH + H(+) [RHEA:17737]
  shikimate + NAD(+) = 3-dehydroshikimate + NADH + H(+) [RHEA:17741]
  L-quinate + NAD(+) = 3-dehydroquinate + NADH + H(+) [RHEA:22364]
Step 5 of 7: shikimate kinase (EC 2.7.1.71). Genes: aroK (EKG37_19720, A0A3S0L4W8)
  shikimate + ATP = 3-phosphoshikimate + ADP + H(+) [RHEA:13121]
Step 6 of 7: 3-phosphoshikimate 1-carboxyvinyltransferase (EC 2.5.1.19). Genes: aroA (EKG37_13140, A0A431W4T1)
  3-phosphoshikimate + phosphoenolpyruvate = 5-O-(1-carboxyvinyl)-3-phosphoshikimate + phosphate [RHEA:21256]
Step 7 of 7: chorismate synthase (EC 4.2.3.5). Genes: aroC (EKG37_13115, A0A431W4N9)
  5-O-(1-carboxyvinyl)-3-phosphoshikimate = chorismate + phosphate [RHEA:21020]
